2763664.3 (emmamglass/ProbioticsAndWomensHealth): Aminobenzoate degradation
Organism: Jutongia hominis
3 reactions and 3 genes.
The model file names no subsystems; reactions are grouped by the subsystem or pathway that their identifiers have in BiGG, VMH, KEGG or MetaCyc, so a group may be only a fragment of its pathway.
Gene identifiers with a prefix, such as lagg:B0E33_10030, appear to be sequence matches in KEGG and can belong to other species.

1. Acylamide aminohydrolase, EC 3.5.1.4
   Benzamide + H2O => Benzoate + NH3  (cytosol)
   Genes: lagg:B0E33_10030

2. vanillin:NAD oxidoreductase, EC 1.2.1.67
   Vanillin + H2O + NAD <=> Vanillate + NADH + 2 H+  (cytosol)
   Genes: phr:C6569_00880

3. (S)-2-Hydroxy-2-Phenylacetate:Acceptor 2-Oxidoreductase, EC 1.1.99.31
   (S)-Mandelate + FMN <=> Benzoylformate + FMNH2  (cytosol)
   Genes: bhm:D558_0941